Organism: Eucalyptus grandis
Source: MapMan bin assignment (PLAZA 5.0)

Genes assigned to this bin (1):
- LOC104445953 (uncharacterized LOC104445953)

MapMan bin: RNA processing > RNA modification > tRNA methylation > tRNA guanosine-methyltransferase (TRM3)
Identifier: 16.5.7.8
Parent bin: RNA processing > RNA modification > tRNA methylation
